One subsystem of Path2Models BMID000000141402, a genome-scale metabolic model of Burkholderia sp. (strain 383): 7 reactions and 13 genes.
The model assigns no subsystems; reactions are grouped by the KEGG pathway of their KEGG reaction, so a group may be only a fragment of its pathway. Arrows are two-way because the pipeline did not curate directions.

reaction | equation | compartment | EC | gene rule | PMID
L-tyrosine carboxy-lyase (tyramine-forming) | H(+) + L-tyrosine zwitterion <-> CO(2) + tyramine | intracellular | 4.1.1.25, 4.1.1.28 | Bcep18194_B2911 | -
3,4-Dihydroxy-L-phenylalanine carboxy-lyase | H(+) + L-dopa zwitterion <-> CO(2) + dopamine | intracellular | 4.1.1.25, 4.1.1.28 | Bcep18194_B2911 or MetaCyc_GHLS_6332_MONOMER | -
4-(2-Aminoethyl)-1,2-benzenediol:oxygen oxidoreductase(deaminating)(flavin-containing) | H2O + dopamine + dioxygen <-> 3,4-dihydroxyphenylacetaldehyde + NH4(+) + hydrogen peroxide | intracellular | 1.4.3.21, 1.4.3.4, 1.4.3.6, 1.4.9.2 | Bcep18194_C6829 or Bcep18194_C6833 or MetaCyc_GHLS_6913_MONOMER or MetaCyc_GHLS_6917_MONOMER | -
L-Tyrosine:oxygen oxidoreductase (deaminating) | H(+) + H2O + dioxygen + L-tyrosine zwitterion <-> H(+) + NH4(+) + 3-(4-hydroxyphenyl)pyruvate + hydrogen peroxide | intracellular | 1.4.3.2 | Bcep18194_A3524 or Bcep18194_A5539 or Bcep18194_A6135 or Bcep18194_B1670 or Bcep18194_C7445 | -
L-tyrosine:2-oxoglutarate aminotransferase | 2-oxoglutarate + L-tyrosine zwitterion <-> 3-(4-hydroxyphenyl)pyruvate + L-glutamate | intracellular | 2.6.1.1, 2.6.1.5, 2.6.1.57, 2.6.1.9 | Bcep18194_A3524 or Bcep18194_A6135 or Bcep18194_C7445 or Bcep18194_A5539 or Bcep18194_B1670 | -
Monophenol,L-dopa:oxygen oxidoreductase | H2O + dopamine + NAD(+) <-> H(+) + NADH(2-) + dioxygen + tyramine | intracellular | 1.14.13.-, 1.14.18.1 | Bcep18194_C6986 | -
1,2-Benzenediol:oxygen oxidoreductase | dioxygen + 2 L-tyrosine zwitterion <-> 2 L-dopa zwitterion | intracellular | 1.10.3.1, 1.14.18.1 | Bcep18194_C6986 or MetaCyc_GHLS_7070_MONOMER | -

Genes: Bcep18194_C6829, Bcep18194_C6833, MetaCyc_GHLS_6913_MONOMER, MetaCyc_GHLS_6917_MONOMER, Bcep18194_B2911, MetaCyc_GHLS_6332_MONOMER, Bcep18194_C6986, MetaCyc_GHLS_7070_MONOMER, Bcep18194_A3524, Bcep18194_A6135, Bcep18194_C7445, Bcep18194_A5539, Bcep18194_B1670

Subsystem: Isoquinoline alkaloid biosynthesis